Organism: Psychrobacter aquaticus CMS 56. Proteins placed by automatic annotation (unreviewed entries).

Sub-pathway: protein N(6)-(lipoyl)lysine from octanoyl-[acyl-carrier-protein]
Step 1 of 2: lipoyl(octanoyl) transferase (EC 2.3.1.181). Genes: lipB (M917_2140, U4T7T1)
  octanoyl-[ACP] + L-lysyl-[protein] = N(6)-octanoyl-L-lysyl-[protein] + holo-[ACP] + H(+) [RHEA:17665]
Step 2 of 2: lipoyl synthase (EC 2.8.1.8). Genes: lipA (M917_1242, U4TAR5)
  [[Fe-S] cluster scaffold protein carrying a second [4Fe-4S](2+) cluster] + N(6)-octanoyl-L-lysyl-[protein] + 2 oxidized [2Fe-2S]-[ferredoxin] + 2 S-adenosyl-L-methionine + 4 H(+) = [[Fe-S] cluster scaffold protein] + N(6)-[(R)-dihydrolipoyl]-L-lysyl-[protein] + 4 Fe(3+) + 2 hydrogen sulfide + 2 5'-deoxyadenosine + 2 L-methionine + 2 reduced [2Fe-2S]-[ferredoxin] [RHEA:16585]

Pathway: protein lipoylation via endogenous pathway (protein modification) in Psychrobacter aquaticus CMS 56.
